NAD biosynthesis in Oerskovia KBS0722

Genome GCF_005937995.2 (Actinomycetota); 8 of 9 orthologous groups present.

- NadB, Aspartate oxidase (COG0029; EC 1.4.3.16): FFI11_RS00475 (WP_138822823.1, 600 aa)
  L-aspartate + O2 = iminosuccinate + H2O2
- NadA, Quinolinate synthase (COG0379; EC 2.5.1.72): FFI11_RS14785 (WP_138824244.1, 399 aa)
  iminosuccinate + dihydroxyacetone phosphate = quinolinate + phosphate + 2 H2O + H(+)
- NadC, Nicotinate-nucleotide pyrophosphorylase (COG0157; EC 2.4.2.19): FFI11_RS00470 (WP_246857704.1, 303 aa)
  nicotinate beta-D-ribonucleotide + CO2 + diphosphate = quinolinate + 5-phospho-alpha-D-ribose 1-diphosphate + 2 H(+)
- PncB, Nicotinate phosphoribosyltransferase (COG1488; EC 6.3.4.21): FFI11_RS16230 (WP_138823977.1, 463 aa)
  5-phospho-alpha-D-ribose 1-diphosphate + nicotinate + ATP + H2O = nicotinate beta-D-ribonucleotide + ADP + phosphate + diphosphate
- NadD, Nicotinate mononucleotide adenylyltransferase (COG1057; EC 2.7.7.18): FFI11_RS16080 (WP_138824021.1, 201 aa)
  nicotinate beta-D-ribonucleotide + ATP + H(+) = deamido-NAD(+) + diphosphate
- NadE, NAD+ synthase (COG0171; EC 6.3.1.5): FFI11_RS15240 (WP_138824169.1, 580 aa)
  deamido-NAD(+) + NH4(+) + ATP = AMP + diphosphate + NAD(+) + H(+)
- PncC, Nicotinamide mononucleotide deamidase (COG1546; EC 3.5.1.42): FFI11_RS11420 (WP_138824765.1, 163 aa)
  beta-nicotinamide D-ribonucleotide + H2O = nicotinate beta-D-ribonucleotide + NH4(+)
- NadR3, Ribosylnicotinamide kinase (COG3172; EC 2.7.1.22): FFI11_RS02585 (WP_168210004.1, 195 aa), FFI11_RS02605 (WP_138822130.1, 235 aa)
  beta-nicotinamide D-riboside + ATP = beta-nicotinamide D-ribonucleotide + ADP + H(+)
Not found in this genome: NadR (COG1056)
